# A6IA85
Organism: Rattus norvegicus (translated from human by orthology)
Identifier: A6IA85

Regulation collected from pathway and interaction resources:
Prkaca acts on A6IA85 [PhosphoSite, iPTMnet; PMID 25948511, 29674659, 34321328]
Jak2 (Tyrosine-protein kinase JAK2) activates A6IA85 [SIGNOR; PMID 30377265]
Rps6ka5 acts on A6IA85 [PhosphoSite, REACH, RLIMS-P; PMID 25535969]
A6HC66 induces transcription of A6IA85 [DoRothEA-A, ExTRI, HTRIdb, PAZAR, SIGNOR, TFe, DoRothEA confidence A; PMID 18538129, 19828020, 22318714, 32938217]
A6ILF7 represses transcription of A6IA85 [SIGNOR; PMID 23918801]
B0BMU5 induces transcription of A6IA85 [ExTRI, NTNU.Curated; PMID 17938240]
Creb1 (Cyclic AMP-responsive element-binding protein 1) induces transcription of A6IA85 [ExTRI, NTNU.Curated; PMID 22820505]
E2f6 induces transcription of A6IA85 [HTRI, HTRIdb, DoRothEA confidence D; PMID 12909625]
Epas1 induces transcription of A6IA85 [ReMap, SIGNOR, DoRothEA confidence D; PMID 32938217]